Protein translocation > peroxisome > PEX19 insertion system > chaperone component PEX19
Lupinus albus, MapMan bin assignment (PLAZA 5.0)

Identifier: 23.4.2.1
Parent bin: Protein translocation > peroxisome > PEX19 insertion system

Genes assigned to this bin (2):
- Lalb_Chr09g0330111
- Lalb_Chr16g0386681
